MapMan bin: Photosynthesis > photophosphorylation > photosystem II > photosynthetic acclimation > acclimation factor activities > acclimation factor (MPH2)
Species: Beta vulgaris
Database: MapMan bin assignment (PLAZA 5.0)
Identifier: 1.1.1.5.5.1
Parent bin: Photosynthesis > photophosphorylation > photosystem II > photosynthetic acclimation > acclimation factor activities

Genes assigned to this bin (1):
- EL10Ac8g18684
